Lipoprotein biosynthesis (N-acyl transfer) in Mesorhizobium hawassense

Class: Protein modification. Proteins placed by automatic annotation (unreviewed entries).

Member: apolipoprotein N-acyltransferase (EC 2.3.1.269). Genes: lnt (DPM33_34125, A0A330H912)
  N-terminal S-1,2-diacyl-sn-glyceryl-L-cysteinyl-[lipoprotein] + a glycerophospholipid = N-acyl-S-1,2-diacyl-sn-glyceryl-L-cysteinyl-[lipoprotein] + a 2-acyl-sn-glycero-3-phospholipid + H(+) [RHEA:48228]
